Molybdopterin biosynthesis in Rhodopirellula baltica SH 1

Class: Cofactor biosynthesis. Proteins placed by automatic annotation (unreviewed entries).

Member: molybdopterin molybdotransferase (EC 2.10.1.1). Genes: moeA (RB295, Q7UYZ5)
  adenylyl-molybdopterin + molybdate = Mo-molybdopterin + AMP + H(+) [RHEA:35047]
Other members. Genes: moaB (RB7705, Q7UN99), moaD (RB5703, Q7URF4)
